Fatty acid metabolism in Scophthalmus maximus

Class: Lipid metabolism. Proteins placed by automatic annotation (unreviewed entries).

Member: palmitoyl-CoA hydrolase (EC 3.1.2.2). Genes: SMAX5B_022420 (A0A2U9C4J8)
  hexadecanoyl-CoA + H2O = hexadecanoate + CoA + H(+) [RHEA:16645]
  tetradecanoyl-CoA + H2O = tetradecanoate + CoA + H(+) [RHEA:40119]
  dodecanoyl-CoA + H2O = dodecanoate + CoA + H(+) [RHEA:30135]
  butanoyl-CoA + H2O = butanoate + CoA + H(+) [RHEA:40111]
Member. Genes: SMAX5B_016281 (A0A2U9BM47), SMAX5B_022420 (A0A2U9C2Z4)
  butanoyl-CoA + H2O = butanoate + CoA + H(+) [RHEA:40111]
Other members. Genes: SMAX5B_017837 (A0A2U9BYU5)
